External stimuli response
Arabidopsis thaliana, MapMan bin assignment (Mercator4 X4, Ensembl Plants 39)

Identifier: 26
Child terms with annotated genes: External stimuli response > light (51); External stimuli response > gravity (9); External stimuli response > temperature (65); External stimuli response > drought (2); External stimuli response > salinity (7); External stimuli response > biotic stress (192)

External stimuli response > light (51):
- PHYC (phytochrome C)
- PIF4 (phytochrome interacting factor 4)
- PHOT1 (phototropin 1)
- BEE3 (BR enhanced expression 3)
- PIL5 (phytochrome interacting factor 3-like 5)
- PHYA (phytochrome A)
- CIB1 (cryptochrome-interacting basic-helix-loop-helix 1)
- LKP2 (LOV KELCH protein 2)
- ZTL (Galactose oxidase/kelch repeat superfamily protein)
- SPA4 (SPA1-related 4)
- AT5G50915 (basic helix-loop-helix (bHLH) DNA-binding superfamily protein)
- BEE2 (BR enhanced expression 2)
- AT5G62610 (basic helix-loop-helix (bHLH) DNA-binding superfamily protein)
- PIF3 (phytochrome interacting factor 3)
- BPEp (transcription factor BIG PETAL P (BPE))
- HYH (HY5-homolog)
- CRY2 (cryptochrome 2)
- COP1 (Transducin/WD40 repeat-like superfamily protein)
- PHYB (phytochrome B)
- AT1G18810 (phytochrome kinase substrate-like protein)
- HBI1 (basic helix-loop-helix (bHLH) DNA-binding superfamily protein)
- PHOT2 (phototropin 2)
- CIB5 (cryptochrome-interacting basic-helix-loop-helix 5)
- AT1G68920 (basic helix-loop-helix (bHLH) DNA-binding superfamily protein)
- FHY3 (far-red elongated hypocotyls 3)
- HY5 (Basic-leucine zipper (bZIP) transcription factor family protein)
- SPA1 (SPA (suppressor of phyA-105) protein family)
- RUP2 (Transducin/WD40 repeat-like superfamily protein)
- FHL (far-red-elongated hypocotyl1-like protein)
- FHY1
- SPA2 (SPA1-related 2)
- AT3G07340 (basic helix-loop-helix (bHLH) DNA-binding superfamily protein)
- PKS4 (phytochrome kinase substrate 4)
- AT1G10120 (basic helix-loop-helix (bHLH) DNA-binding superfamily protein)
- PLPB (PAS/LOV protein B)
- AT5G48560 (basic helix-loop-helix (bHLH) DNA-binding superfamily protein)
- PHYE (phytochrome E)
- AT3G23690 (basic helix-loop-helix (bHLH) DNA-binding superfamily protein)
- PIL6 (phytochrome interacting factor 3-like 6)
- PKS1 (phytochrome kinase substrate 1)
- GI (gigantea protein (GI))
- PHYD (phytochrome D)
- AT4G14480 (Protein kinase superfamily protein)
- SPA3 (SPA1-related 3)
- AT2G42300 (basic helix-loop-helix (bHLH) DNA-binding superfamily protein)
- CES (basic helix-loop-helix (bHLH) DNA-binding superfamily protein)
- AT3G57800 (basic helix-loop-helix (bHLH) DNA-binding superfamily protein)
- PKS2 (phytochrome kinase substrate 2)
- BEE1 (BR enhanced expression 1)
- RUP1 (Transducin/WD40 repeat-like superfamily protein)
- FAR1

External stimuli response > gravity (9):
- AT1G19115 (uncharacterized protein)
- AT1G17400 (uncharacterized protein)
- ARG1 (Chaperone DnaJ-domain superfamily protein)
- AT1G72490 (uncharacterized protein)
- SHR (GRAS family transcription factor)
- AT5G14090 (regulator of nonsense transcript protein)
- ARL2 (ARG1-like 2)
- SGR9 (RING/U-box superfamily protein)
- AT3G27025 (uncharacterized protein)

External stimuli response > temperature (65):
CBF2, HSC70-1, CSDP1, AT2G19310, BIP2, Cpn60alpha2, CPN60B, CR88, AT1G54050, HSP93-III, AT5G47600, AT1G52560, Hsp70-2, PHYB, Cpn60beta3, Hsp89.1, DREB1A, CBF4, AT5G51440, AT5G37670, AT1G59860, CLPB2, AT1G16670, ATERDJ3A, AT4G21870,
HSP17.6II, HSP70, CPN10, SHD, CHL-CPN10, Hsp70-15, AT1G23100, ICE1, DND1, HSP23.6-MITO, AT3G60210, HSP17.6A, AT3G03773, HSP81-2, CBF1, CPN20, AT3G09440, HSP70T-2, Hsp70b, HSP60-2, AT4G02450, HSP17.4, ERD2, HSP91, GRP2,
AT1G11660, CSP3, GRP2B, HSP101, AT4G16660, ATHSP22.0, HSP21, AT1G53540, BIP1, BIP3, PHYD, mtHsc70-1, AT5G54660, SCRM2, Cpn60beta4

External stimuli response > drought (2):
- CaS (calcium sensing receptor)
- SKB1 (SHK1 binding protein 1)

External stimuli response > salinity (7):
NHX8, SOS2, SOS4, CIPK8, CBL10, SOS5, SOS3

External stimuli response > biotic stress (192):
AGB1, AGG2, ALD1, APK1A, ARLA1A, ARLA1B, ARLA1C, ARLA1D, AT1G09665, AT1G17600, AT1G17615, AT1G20640, AT1G27170, AT1G27180, AT1G31540, AT1G47370, AT1G51270, AT1G52900, AT1G56520, AT1G56540, AT1G57630, AT1G57670, AT1G57830, AT1G57850, AT1G60320,
AT1G63730, AT1G63740, AT1G63750, AT1G63860, AT1G63870, AT1G63880, AT1G64530, AT1G65850, AT1G66090, AT1G69550, AT1G72840, AT1G72850, AT1G72860, AT1G72870, AT1G72890, AT1G72900, AT1G72910, AT1G72920, AT1G72940, AT1G72950, AT1G74360, AT1G76350, AT2G03030, AT2G03300, AT2G14080,
AT2G16870, AT2G17050, AT2G17055, AT2G17060, AT2G17150, AT2G20142, AT2G32140, AT2G39110, AT2G43500, AT3G04210, AT3G04220, AT3G09830, AT3G13840, AT3G20590, AT3G20610, AT3G44400, AT3G44630, AT3G44670, AT3G48080, AT3G51560, AT3G51570, AT3G59580, AT4G04110, AT4G08250, AT4G08450,
AT4G09420, AT4G09430, AT4G11170, AT4G11340, AT4G12010, AT4G14370, AT4G16900, AT4G16920, AT4G16940, AT4G16960, AT4G19500, AT4G19510, AT4G19520, AT4G19530, AT4G19910, AT4G19920, AT4G19925, AT4G22305, AT4G23510, AT4G23515, AT4G26120, AT4G35270, AT4G36140, AT4G36150, AT4G38340,
AT5G02940, AT5G03320, AT5G11250, AT5G17680, AT5G17970, AT5G18350, AT5G18360, AT5G18370, AT5G18610, AT5G22690, AT5G35580, AT5G36930, AT5G38340, AT5G38344, AT5G38850, AT5G40090, AT5G40100, AT5G40910, AT5G41540, AT5G41550, AT5G41740, AT5G41750, AT5G43745, AT5G44900, AT5G44910,
AT5G44920, AT5G45000, AT5G45060, AT5G45200, AT5G45220, AT5G45230, AT5G46260, AT5G46270, AT5G46450, AT5G46490, AT5G46510, AT5G46520, AT5G48770, AT5G48780, AT5G49140, AT5G49960, AT5G51630, AT5G52810, AT5G58120, BIK1, CERK1, CSA1, EDS1, FLS2, FMO1,
GG1, LAZ5, LYK2, LYK4, LYK5, LYM2, NAK, NDR1, NLP7, NPR1, PAD4, PBL1, PBS2, PEPR1, PEPR2, PK1B, PP2-A5, PP2-A6, PP2-A8, RAP2.11, RGS1, RIN4, RIPK, RLM1, RLM3,
RPM1, RPP1, RPP4, RPP5, RPS4, RPS6, SGT1A, SNC1, SNI1, TAO1, THH1, TIR, TOM2A, TOM2B, WRR4, XLG2, XLG3
